# Cyanoamino acid metabolism - Paucilactobacillus oligofermentans
KEGG pathway lol00460
Organism: Paucilactobacillus oligofermentans (Prokaryotes > Bacteria > Bacilli > Paucilactobacillus)
Genes are placed on KEGG's reference pathway by orthology. The organism may not use every step.
Class: Metabolism > Metabolism of other amino acids

Reactions
L-Asparagine => L-Aspartate. L-Asparagine + H2O <=> L-Aspartate + Ammonia (R00485, EC 3.5.1.1). Catalysed by L-asparaginase: asnA (LACOL_1334).
Glycine <=> L-Serine. 5,10-Methylenetetrahydrofolate + Glycine + H2O <=> Tetrahydrofolate + L-Serine (R00945, EC 2.1.2.1). Catalysed by glycine hydroxymethyltransferase: LACOL_1314.
